Organism: Flavobacterium johnsoniae. Proteins placed by automatic annotation (unreviewed entries).

Member: gamma-glutamyltransferase (EC 2.3.2.2); glutathione gamma-glutamate hydrolase (EC 3.4.19.13). Genes: BKM63_21675 (A0A1J7C2X1)
  an N-terminal (5-L-glutamyl)-[peptide] + an alpha-amino acid = 5-L-glutamyl amino acid + an N-terminal L-alpha-aminoacyl-[peptide] [RHEA:23904]
  glutathione + H2O = L-cysteinylglycine + L-glutamate [RHEA:28807]
  an S-substituted glutathione + H2O = an S-substituted L-cysteinylglycine + L-glutamate [RHEA:59468]

Pathway: glutathione metabolism (sulfur metabolism) in Flavobacterium johnsoniae.
